Involvement of δ-secretase in neurodegenerative diseases
Organism: Canis familiaris. WikiPathways WP5372.
This pathway was inferred from Homo sapiens pathway WP5372.gpml (WP5372_r129533) with a 83.0% conversion rate.
Classified as: amyotrophic lateral sclerosis pathway; Parkinson's disease; amyotrophic lateral sclerosis; neurodegenerative disease; Alzheimer's disease; Alzheimer's disease pathway; neurodegenerative pathway; frontotemporal dementia; Parkinson's disease pathway; neuron

Mammalian asparagine endopeptidase, also known as δ-secretase, is a key player in a number of neurodegenerative illnesses, including Alzheimer's, Parkinson's or ALS. The enzyme can get activated in the aging brain and starts to cleave amyloid precursor protein (APP) and promotes the production of amyloid-β (Aβ). δ-secretase also breaks down tau, alpha-synuclein, SET, and TAR DNA-binding protein 43, generating neurotoxic fragments and impairing their physiological processes. Each fragment has either been identified in patient samples with the relevant disease or has undergone testing to determine whether it can cause the disease pathology.
This pathway is based on Figure 1 from the paper:"δ-secretase in neurodegenerative diseases: mechanisms, regulators and therapeutic opportunities. Published by Zhang Z, Tian Y, Ye K.

Interactions:
- Dopamine is converted to DOPAL (catalysed by MAOB)
- DOPAL stimulates LGMN
- LGMN modifies LGMN {P} (catalysed by (AKT1 {P}, AKT2 {P}, AKT3 {P}), SRPK2)
- SRPK2 cleaves SRPK2 fragment (catalysed by LGMN)
- SNCA cleaves α-synuclein (1-103) fragment (catalysed by LGMN)
- α-synuclein (1-103) fragment leads to Parkinson's disease
- α-synuclein (1-103) fragment binds MAOB
- α-synuclein (1-103) fragment inhibits NTRK2
- NTRK2 inhibits CEBPB [nucleus]
- CEBPB [nucleus] binds LGMN [nucleus]
- LGMN [nucleus] -> LGMN (transcription/translation)
- LGMN cleaves LGMN (Self-cleavage)
- SET cleaves SET fragment (catalysed by LGMN)
- TARDBP cleaves TDP-43 fragment (catalysed by LGMN)
- TDP-43 fragment leads to (Frontotemporal dementia, Amyotrophic lateral sclerosis)
- (AKT2, AKT3, AKT1) modifies (AKT1 {P}, AKT2 {P}, AKT3 {P}) (catalysed by NTRK2)
- BDNF binds NTRK2
- PPP2CB modifies PPP2CB {A} (inhibited by SET fragment)
- APP is converted to Amyloid-beta (catalysed by LGMN)
- Amyloid-beta stimulates LGMN [nucleus]
- Amyloid-beta leads to Alzheimer's disease
- MAPT {P} modifies MAPT (inhibited by SET fragment)
- MAPT modifies MAPT {P} (inhibited by PPP2CB {A})
- MAPT cleaves Tau (1-368) fragment (catalysed by LGMN)
- Tau (1-368) fragment inhibits NTRK2
- Tau (1-368) fragment binds STAT1 [nucleus]
- Tau (1-368) fragment leads to Alzheimer's disease
- STAT1 [nucleus] stimulates BACE1 [nucleus]
- BACE1 [nucleus] stimulates Amyloid-beta

Genes and proteins (17): AKT2, LGMN, MAPT, APP, PPP2CB, STAT1, NTRK2, BDNF, BACE1, SET, AKT3, CEBPB, TARDBP, MAOB, SNCA, SRPK2, AKT1

Metabolites: Amyloid-beta (CHEBI:64645), Dopamine (CHEBI:18243), DOPAL (ChEBI 27978)

Diagram labels: More prone to aggregation -> neurotoxic effect; Aggregation; Phosphorylated by SRPK2: promote enzymatic activity; Phosphorylated by AKT: inhibit enzymatic activation; Cleaved SRPK2 increases nuclear translocation and kinase activity -> promoting tau aggregation; Blocked TrkB -> increased delta-secretase expression, fragmentation of APP and tau, blockage of neuronal signals -> neuronal cell death; TDP-43: aggregation in inclusion bodies; SET fragment: hyperphosphorylation -> tau aggregation via PP2A inhibition; Tau (1-368) fragment: more prone to phosphorylation; Amyloid-beta promotes δ-secretase expression
Notes on components:
- LGMN: Precursor of δ-secretase
- LGMN: Activation by self-cleavage
- LGMN {P}: Phosphorylated
- MAPT {P}: Phosphorylated
- CEBPB: Only a part of the protein (less amino acids)
- AKT1 {P}: Phosphorylated
- AKT2 {P}: Phosphorylated
- AKT3 {P}: Phosphorylated
References:
- Zhang Z et al. (2020) δ-secretase in neurodegenerative diseases: mechanisms, regulators and therapeutic opportunities. Transl Neurodegener. PMID 31911834
- Liu C et al. (2013) How it all started: tau and protein phosphatase 2A. J Alzheimers Dis. PMID 23948891